Clusters of the STRING functional association network
Organism: Weissella confusa

Mixed, incl. SIS domain, and pfkB family carbohydrate kinase: KRN23390.1, KRN23391.1, KRN23392.1, KRN23393.1, hxlB
Mixed, incl. Amino sugar and nucleotide sugar metabolism, and D-xylose metabolic process: glmU, NagA, XylB, xylA, KRN21941.1, KRN24306.1, KRN24094.1, nagB, glnA, KRN23746.1, KRN23395.1, KRN23458.1, KRN23459.1, hprK, KRN23490.1, PtsP, glmM, KRN23123.1, KRN23124.1, galT, galK, KRN23127.1, glmS, KRN22783.1, ManA, galE, KRN22678.1, XylA
Amino sugar and nucleotide sugar metabolism, and ROK family: glmU, NagA, KRN21941.1, KRN24306.1, KRN24094.1, nagB, glnA, KRN23395.1, KRN23458.1, hprK, KRN23490.1, PtsP, glmM, glmS, KRN22783.1, ManA, KRN22678.1
ROK family, and Phosphotransferase system: KRN21941.1, KRN24306.1, KRN24094.1, KRN23395.1, KRN23458.1, hprK, KRN23490.1, PtsP, KRN22783.1, ManA, KRN22678.1
ROK family, and Phosphotransferase system, EIIB: KRN21941.1, KRN24094.1, KRN23395.1, KRN23458.1, KRN22783.1, KRN22678.1
Amino sugar metabolic process, and SIS domain: glmU, NagA, nagB, glnA, glmM, glmS
Pentose and glucuronate interconversions, and Galactosidase activity: XylB, xylA, KRN23746.1, KRN23459.1, KRN23123.1, KRN23124.1, XylA
Mixed, incl. Glycerol metabolism, and Major intrinsic protein: KRN24571.1, GlpK, KRN22040.1, KRN22041.1, KRN22042.1, KRN22043.1, KRN24300.1, KRN23976.1, glpK, KRN23741.1, KRN22464.1, PgmB, KRN22487.1, KRN22488.1, KRN22489.1
Mixed, incl. 1,4-alpha-oligoglucan phosphorylase activity, and Alpha-amylase domain: KRN22040.1, KRN22041.1, KRN22042.1, KRN22043.1, PgmB, KRN22487.1, KRN22488.1, KRN22489.1
Glycerol metabolism, and Major intrinsic protein: GlpK, KRN24300.1, KRN23976.1, glpK, KRN22464.1
Periplasmic binding protein-like domain, and Creatinase/Prolidase N-terminal domain: KRN24646.1, KRN24707.1, KRN22027.1, KRN23972.1, CcpA
Starch and sucrose metabolism, and SIS domain: KRN22111.1, KRN21935.1, KRN21936.1, KRN21840.1, KRN23979.1, KRN23980.1, ptcA, KRN23982.1, KRN23983.1, KRN23684.1, KRN23396.1, KRN23467.1, KRN22779.1, KRN22780.1, KRN22781.1, KRN22782.1, KRN22804.1
Starch and sucrose metabolism: KRN22111.1, KRN21936.1, KRN21840.1, KRN23979.1, KRN23980.1, ptcA, KRN23982.1, KRN23983.1, KRN23684.1, KRN23396.1, KRN22804.1
Phosphotransferase system (PTS): KRN21936.1, KRN23979.1, ptcA, KRN23982.1, KRN22804.1
Dicarboxylic acid biosynthetic process, and Aminotransferase: KRN21892.1, KRN21896.1, KRN21897.1, asd, KRN21899.1, KRN21900.1, dapA, KRN21902.1, dapH, lysA, KRN21906.1, KRN23398.1, AroA, KRN22785.1, KRN22786.1, KRN22787.1, KRN22788.1, aroD, aroK, aroA, aroC, aroB, AroF, aroE, KRN22478.1, KRN22479.1, KRN22480.1
Aromatic amino acid family metabolic process: AroA, KRN22785.1, KRN22786.1, KRN22787.1, KRN22788.1, aroD, aroK, aroA, aroC, aroB, AroF, aroE
Aromatic amino acid biosynthesis: aroK, aroA, aroC, aroB, AroF, aroE
Aromatic amino acid family metabolic process: AroA, KRN22785.1, KRN22786.1, KRN22787.1, KRN22788.1
Lysine biosynthesis: KRN21892.1, KRN21896.1, KRN21897.1, asd, KRN21899.1, KRN21900.1, dapA, KRN21902.1, dapH, lysA, KRN21906.1, KRN23398.1
Lysine biosynthesis: asd, KRN21900.1, dapA, dapH, lysA, KRN21906.1
Mixed, incl. Glycogen metabolic process, and Acetyltransferase (GNAT) family: KRN22079.1, hslO, tilS, KRN21921.1, KRN21922.1, mfd, pth, KRN21925.1, KRN21926.1, KRN21927.1, glgA, GlgD, glgC, KRN21931.1, KRN21932.1, KRN21933.1, KRN24393.1, KRN24394.1, KRN24395.1, KRN24396.1, KRN23382.1, KRN23122.1, KRN22558.1
Mixed, incl. Glycogen metabolic process, and Disulfide bond: hslO, tilS, KRN21921.1, KRN21922.1, mfd, pth, KRN21925.1, KRN21926.1, KRN21927.1, glgA, GlgD, glgC, KRN21931.1, KRN21932.1
Mixed, incl. Response to heat, and Nucleotide-excision repair: tilS, KRN21921.1, KRN21922.1, mfd, pth
Glycogen metabolic process: KRN21927.1, glgA, GlgD, glgC, KRN21931.1
Helix-turn-helix XRE-family like proteins, and Acetyltransferase (GNAT) family: KRN22079.1, KRN21933.1, KRN23382.1, KRN23122.1, KRN22558.1
Mixed, incl. Bacterial nucleoid, and Methyltransferase: KRN24064.1, KRN24065.1, prmA, KRN24068.1, KRN22570.1, rsmC, tadA, KRN22574.1, recR, KRN22576.1, KRN22577.1, KRN22579.1, rsmI, KRN22582.1
Mixed, incl. Bacterial nucleoid, and rRNA (cytosine) methyltransferase activity: KRN22574.1, recR, KRN22576.1, KRN22577.1, KRN22579.1, rsmI, KRN22582.1
Mixed, incl. Phosphorelay signal transduction system, and VIT family: KRN24543.1, KRN24544.1, KRN24545.1, KRN24546.1, KRN24547.1, KRN24548.1, KRN24549.1, KRN24550.1, KRN24551.1, KRN24605.1, WalK, KRN24607.1, KRN24608.1, KRN24609.1, KRN24610.1, KRN24256.1, KRN24257.1, KRN24258.1, ychF, KRN24260.1, KRN24261.1, parA, rsmG, KRN24264.1, KRN24275.1, ciaR, KRN23455.1, KRN23456.1, KRN22858.1, KRN22859.1, KRN22873.1, KRN22874.1
Mixed, incl. Phosphorelay signal transduction system, and AAA domain: KRN24605.1, WalK, KRN24607.1, KRN24608.1, KRN24609.1, KRN24610.1, KRN24256.1, KRN24257.1, KRN24258.1, ychF, KRN24260.1, KRN24261.1, parA, rsmG, KRN24264.1, KRN24275.1, ciaR, KRN23455.1, KRN23456.1, KRN22858.1, KRN22859.1, KRN22873.1, KRN22874.1
Phosphorelay signal transduction system, and tRNA 3-trailer cleavage: KRN24605.1, WalK, KRN24607.1, KRN24608.1, KRN24609.1, KRN24610.1, KRN24275.1, ciaR, KRN23455.1, KRN23456.1, KRN22858.1, KRN22859.1, KRN22873.1, KRN22874.1
Two-component regulatory system: KRN23455.1, KRN23456.1, KRN22858.1, KRN22859.1, KRN22873.1, KRN22874.1
L28p-like, and Structural constituent of ribosome: rpmE, rpsT, rpsO, rpsU, rplS, rpmB, rpmA, rplU, rplT, rpmF
Mixed, incl. PAS domain, and CheY-like superfamily: KRN24605.1, WalK, KRN24607.1, KRN24608.1, KRN24609.1
Mixed, incl. L28p-like, and Zinc-binding ribosomal protein: rpsT, rpsO, rpmB, rplU, rpmF
Mixed, incl. AAA domain, and rRNA base methylation: ychF, KRN24260.1, KRN24261.1, parA, rsmG
Mixed, incl. VIT family, and Two-component regulatory system: KRN24544.1, KRN24545.1, KRN24546.1, KRN24547.1, KRN24548.1, KRN24549.1, KRN24550.1, KRN24551.1
Mixed, incl. NlpA lipoprotein, and Cysteine and methionine metabolism: KRN24584.1, KRN22038.1, KRN21909.1, KRN24310.1, KRN24323.1, KRN24364.1, KRN24365.1, KRN24111.1, KRN23376.1, KRN23132.1, KRN23133.1, KRN22831.1, KRN22621.1, KRN22622.1, ydcC, metN, KRN22625.1, cysS, KRN22634.1, KRN22635.1, luxS, mrnC, KRN22638.1, KRN22639.1
Mixed, incl. Sulfur amino acid metabolic process, and Glutathione metabolism: KRN24584.1, KRN22038.1, KRN21909.1, KRN24323.1, KRN24111.1, KRN23376.1, cysS, KRN22634.1, KRN22635.1, luxS, mrnC, KRN22638.1, KRN22639.1
Transsulfuration, and Iron ion binding: KRN24584.1, KRN21909.1, KRN24111.1, KRN23376.1, luxS
Mixed, incl. Ribonuclease III family, and S-methyltransferase activity: cysS, KRN22634.1, KRN22635.1, mrnC, KRN22638.1, KRN22639.1
